LPS core biosynthesis in Roseivirga spongicola

Class: Bacterial outer membrane biogenesis. Proteins placed by automatic annotation (unreviewed entries).

Member: lipid IVA 3-deoxy-D-manno-octulosonic acid transferase (EC 2.4.99.12). Genes: AWW68_18320 (A0A150WYD3)
  lipid IVA (E. coli) + CMP-3-deoxy-beta-D-manno-octulosonate = alpha-Kdo-(2->6)-lipid IVA (E. coli) + CMP + H(+) [RHEA:28066]
